Hypericibacter-adhaerens (paromita98/RECONSTRUCTION-OF-GENOME-SCALE-METABOLIC-MODEL): myo-inositol degradation I
Organism: Hypericibacter adhaerens
3 reactions and 1 gene.

- NAD + CoA + 3-Oxopropanoate → CO2 + NADH + Acetyl-CoA in the cytosol. 3-Oxopropanoate:NAD+ oxidoreductase (decarboxylating, CoA-acetylating) (EC 1.2.1.18), encoded by NZ_CP042582_1_1453642_1452203. KEGG R00705; MetaNetX MNXR101665.
- NADP + CoA + 3-Oxopropanoate → CO2 + NADPH + Acetyl-CoA in the cytosol. 3-Oxopropanoate:NADP+ oxidoreductase (decarboxylating, CoA-acetylating) (EC 1.2.1.18), encoded by NZ_CP042582_1_1453642_1452203. KEGG R00706; MetaNetX MNXR106650.
- NADP + CoA + 3-Oxopropanoate ⇌ H+ + NADPH + Malonyl-CoA in the cytosol. 3-oxopropanoate:NADP+ oxidoreductase (CoA-malonylating) (EC 1.2.1.18), encoded by NZ_CP042582_1_1453642_1452203. KEGG R00740; MetaNetX MNXR106663.